L-valine biosynthesis in Agitococcus lubricus

Class: Amino-acid biosynthesis. Proteins placed by automatic annotation (unreviewed entries).

Sub-pathway: L-valine from pyruvate
Step 1 of 4: acetolactate synthase (EC 2.2.1.6). Genes: C8N29_11479 (A0A2T5IWB3), C8N29_11478 (A0A2T5IWL6)
  2 pyruvate + H(+) = (2S)-2-acetolactate + CO2 [RHEA:25249]
Step 2 of 4: ketol-acid reductoisomerase (NADP(+)) (EC 1.1.1.86); ketol-acid reductoisomerase [NAD(P)(+)] (EC 1.1.1.383). Genes: ilvC (C8N29_11480, A0A2T5IWF4)
  (2R)-2,3-dihydroxy-3-methylbutanoate + NADP(+) = (2S)-2-acetolactate + NADPH + H(+) [RHEA:22068]
  (2R,3R)-2,3-dihydroxy-3-methylpentanoate + NADP(+) = (S)-2-ethyl-2-hydroxy-3-oxobutanoate + NADPH + H(+) [RHEA:13493]
Step 3 of 4: dihydroxy-acid dehydratase (EC 4.2.1.9). Genes: ilvD (C8N29_101233, A0A2T5J3I7)
  (2R)-2,3-dihydroxy-3-methylbutanoate = 3-methyl-2-oxobutanoate + H2O [RHEA:24809]
  (2R,3R)-2,3-dihydroxy-3-methylpentanoate = (S)-3-methyl-2-oxopentanoate + H2O [RHEA:27694]
Step 4 of 4: branched-chain-amino-acid transaminase (EC 2.6.1.42). Genes: ilvE (C8N29_10469, A0A2T5J0W6)
  L-isoleucine + 2-oxoglutarate = (S)-3-methyl-2-oxopentanoate + L-glutamate [RHEA:24801]
  L-leucine + 2-oxoglutarate = 4-methyl-2-oxopentanoate + L-glutamate [RHEA:18321]
  L-valine + 2-oxoglutarate = 3-methyl-2-oxobutanoate + L-glutamate [RHEA:24813]
